CMP-3-deoxy-D-manno-octulosonate biosynthesis in Pseudohalioglobus sediminis

Class: Nucleotide-sugar biosynthesis. Proteins placed by automatic annotation (unreviewed entries).

Sub-pathway: CMP-3-deoxy-D-manno-octulosonate from 3-deoxy-D-manno-octulosonate and CTP
Step 1 of 1: 3-deoxy-manno-octulosonate cytidylyltransferase (EC 2.7.7.38). Genes: kdsB (F0M18_19525, A0A5B0WPY0)
  3-deoxy-alpha-D-manno-oct-2-ulosonate + CTP = CMP-3-deoxy-beta-D-manno-octulosonate + diphosphate [RHEA:23448]
